RNA processing > messenger ribonucleoparticle (mRNP) export > mRNP remodeling > ATP-dependent helicase (DBP5/LOS4)
Setaria italica, MapMan bin assignment (PLAZA 5.0)

Identifier: 16.10.3.1
Parent bin: RNA processing > messenger ribonucleoparticle (mRNP) export > mRNP remodeling

Genes assigned to this bin (1):
- Seita.9G534300
